Sulfur metabolism in Nevskia soli DSM 19509
Subsystem of EMBL GEMs Nevskia soli DSM 19509, a genome-scale metabolic model of Nevskia soli DSM 19509. It holds 4 reactions and 5 genes.
The model file names no subsystems; reactions are grouped by the subsystem or pathway that their identifiers have in BiGG, VMH, KEGG or MetaCyc, so a group may be only a fragment of its pathway.

reaction | equation | compartment | EC | gene rule | PMID
APSR: Adenosine 5'-phosphosulfate reductase; | Adenosine 5'-phosphosulfate + Reduced thioredoxin => AMP + 2 H+ + Sulfite + Oxidized thioredoxin | cytosol | 1.8.4.10 | WP_029921534.1 | -
SULRi: Sulfite reductase (NADPH2) | 5 H+ + 3 NADPH + Sulfite => 3 H2O + Hydrogen sulfide + 3 NADP+ | cytosol | 1.8.1.2 | WP_029921588.1 and WP_036516460.1 | -
FDMOtau: FMNH2 dependent monooxygenase | Reduced FMN + O2 + Taurine => Aminoacetaldehyde + FMN + H+ + H2O + Sulfite | cytosol | - | WP_029922940.1 | -
ALDD31: Aminoacetaldehyde oxidation | Aminoacetaldehyde + H2O + NAD+ => Glycine + 2 H+ + NADH | cytosol | - | WP_036516870.1 | -

Genes: WP_036516870.1, WP_029921534.1, WP_029922940.1, WP_029921588.1, WP_036516460.1